Protein biosynthesis > translation elongation > eEF2 mRNA-translocation factor activity > regulatory eEF2 diphthamide-modification > diphthamide biosynthesis co-chaperone (DPH4)
Zea mays, MapMan bin assignment (PLAZA 5.0)

Identifier: 17.5.2.2.4
Parent bin: Protein biosynthesis > translation elongation > eEF2 mRNA-translocation factor activity > regulatory eEF2 diphthamide-modification

Genes assigned to this bin (2):
- Zm00001eb100890
- LOC100274479 (uncharacterized LOC100274479)
